One subsystem of AGORA2 Paraprevotella clara YIT 11840, a genome-scale metabolic model of Paraprevotella clara YIT 11840, version 2.01: 3 reactions.
Reactions are grouped by the subsystem they have in other AGORA2 strains.

1. Glycochenodeoxycholate hydrolysis by bile salt hydrolase (EC 3.5.1.24), periplasmatic
   glycochenodeoxycholate + H2O → chenodeoxycholate + Glycine + H+  (periplasm)

2. Taurochenodeoxycholate hydrolysis by bile salt hydrolase (EC 3.5.1.24, EC 3.5.1.74), periplasmatic
   H2O + taurochenodeoxycholate → chenodeoxycholate + H+ + Taurine  (periplasm)

3. Taurocholate hydrolysis by bile salt hydrolase (EC 3.5.1.24), periplasmatic
   H2O + taurocholate → Cholate + H+ + Taurine  (periplasm)

Subsystem: Bile acid metabolism